One subsystem of Pgriseofulvum (Penicillium-GEMs), a genome-scale metabolic model of Penicillium griseofulvum: 3 reactions and 3 genes.
The model file names no subsystems; reactions are grouped by the subsystem or pathway that their identifiers have in BiGG, VMH, KEGG or MetaCyc, so a group may be only a fragment of its pathway.

1. beta-PC-M6 10-oxidase
   oxygen + H+ + NADPH + beta-10-hydroxy-12-demethyl-11,12-dehydropaspaline => 2 H2O + NADP+ + 13-desoxypaxilline  (CCO-CYTOSOL)
   Genes: KXG49636.1

2. no name ENZRXN-22761
   NADPH + H+ + oxygen + 13-desoxypaxilline => paxilline + NADP+ + H2O  (CCO-CYTOSOL)
   Genes: KXG49078.1

3. no name ENZRXN-22762
   2 dimethylallyl diphosphate + paxilline => 21,22-diprenylpaxilline + 2 diphosphate  (CCO-CYTOSOL)
   Genes: KXG49619.1

Genes: KXG49636.1, KXG49078.1, KXG49619.1

Subsystem: paxilline and diprenylpaxilline biosynthesis